Organism: Lentimicrobium saccharophilum. Proteins placed by automatic annotation (unreviewed entries).

Sub-pathway: FAD from FMN
Step 1 of 1: FAD synthase (EC 2.7.7.2); riboflavin kinase (EC 2.7.1.26). Genes: TBC1_1127 (A0A0S7BNY8), TBC1_12741 (A0A0S7C7D8)
  FMN + ATP + H(+) = FAD + diphosphate [RHEA:17237]
  riboflavin + ATP = FMN + ADP + H(+) [RHEA:14357]

Pathway: FAD biosynthesis (cofactor biosynthesis) in Lentimicrobium saccharophilum.
